L-arginine biosynthesis in Trichoplax adhaerens

Class: Amino-acid biosynthesis. Proteins placed by automatic annotation (unreviewed entries).

Sub-pathway: L-arginine from L-ornithine and carbamoyl phosphate
Step 2 of 3: argininosuccinate synthase (EC 6.3.4.5). Genes: TRIADDRAFT_21771 (B3RNC9)
  L-citrulline + L-aspartate + ATP = 2-(N(omega)-L-arginino)succinate + AMP + diphosphate + H(+) [RHEA:10932]
